Organism: Punica granatum
Source: MapMan bin assignment (PLAZA 5.0)

Genes assigned to this bin (2):
- PGR004G0909
- PGR083G0161

MapMan bin: Photosynthesis > photophosphorylation > ATP synthase complex > peripheral CF1 subcomplex > subunit gamma
Identifier: 1.1.9.2.3
Parent bin: Photosynthesis > photophosphorylation > ATP synthase complex > peripheral CF1 subcomplex
